# CAPN12
Organism: Homo sapiens

Predicted complexes listed under this subunit:
- CAPN12, CPLX3 [hu.MAP2, hu.MAP3]